A KEGG organism pathway
Organism: Herbaspirillum sp. meg3 (Prokaryotes > Bacteria > Betaproteobacteria > Herbaspirillum)
The steps and any description are KEGG's general ones. This genome's genes are matched to them by orthology.

[Reaction sequence 1]
(1) L-Aspartate => 4-Phospho-L-aspartate. ATP + L-Aspartate <=> ADP + 4-Phospho-L-aspartate (R00480, EC 2.7.2.4). Catalysed by aspartate kinase: hmeg3_09750.
(2) 4-Phospho-L-aspartate => L-Aspartate 4-semialdehyde. L-Aspartate 4-semialdehyde + Orthophosphate + NADP+ <=> 4-Phospho-L-aspartate + NADPH + H+ (R02291, EC 1.2.1.11). Catalysed by aspartate-semialdehyde dehydrogenase: asd (hmeg3_17235).
(3) L-Aspartate 4-semialdehyde <=> L-Homoserine. L-Homoserine + NAD+ <=> L-Aspartate 4-semialdehyde + NADH + H+ (R01773, EC 1.1.1.3). Catalysed by homoserine dehydrogenase: hmeg3_08470. Alternatively: L-Homoserine + NADP+ <=> L-Aspartate 4-semialdehyde + NADPH + H+ (R01775, EC 1.1.1.3). Catalysed by homoserine dehydrogenase: hmeg3_08470.
(4) L-Homoserine => O-Phospho-L-homoserine. ATP + L-Homoserine <=> ADP + O-Phospho-L-homoserine (R01771, EC 2.7.1.39). Catalysed by homoserine kinase type II: hmeg3_21460.
(5) O-Phospho-L-homoserine => L-Threonine. O-Phospho-L-homoserine + H2O <=> L-Threonine + Orthophosphate (R01466, EC 4.2.3.1). Catalysed by threonine synthase: hmeg3_08480.

[Reaction sequence 2]
(1) 3-Phospho-D-glycerate <=> 3-Phosphonooxypyruvate. 3-Phospho-D-glycerate + NAD+ <=> 3-Phosphonooxypyruvate + NADH + H+ (R01513, EC 1.1.1.95). Catalysed by D-3-phosphoglycerate dehydrogenase / 2-oxoglutarate reductase: hmeg3_02745, hmeg3_05920.
(2) 3-Phosphonooxypyruvate <=> O-Phospho-L-serine. O-Phospho-L-serine + 2-Oxoglutarate <=> 3-Phosphonooxypyruvate + L-Glutamate (R04173, EC 2.6.1.52). Catalysed by phosphoserine aminotransferase: hmeg3_17995.
(3) O-Phospho-L-serine => L-Serine. O-Phospho-L-serine + H2O <=> L-Serine + Orthophosphate (R00582, EC 3.1.3.3). Catalysed by phosphoserine phosphatase: serB (hmeg3_08525).

[Further reactions]
- Glycine <=> L-Serine. 5,10-Methylenetetrahydrofolate + Glycine + H2O <=> Tetrahydrofolate + L-Serine (R00945, EC 2.1.2.1). Catalysed by glycine hydroxymethyltransferase: glyA (hmeg3_18080).
- L-Serine => Pyruvate. L-Serine <=> Pyruvate + Ammonia (R00220, EC 4.3.1.19). Catalysed by threonine dehydratase: ilvA (hmeg3_04360), hmeg3_07620, hmeg3_23875, hmeg3_24390.
- Dihydrolipoylprotein => Lipoylprotein. Dihydrolipoylprotein + NAD+ <=> Lipoylprotein + NADH + H+ (R03815, EC 1.8.1.4). Catalysed by dihydrolipoyl dehydrogenase: lpdA (hmeg3_08790), lpdA (hmeg3_17560).
- Glycine <=> Glyoxylate. Glycine + 2-Oxoglutarate <=> Glyoxylate + L-Glutamate (R00372, EC 2.6.1.44). Catalysed by alanine-glyoxylate transaminase / serine-glyoxylate transaminase / serine-pyruvate transaminase: hmeg3_07730.
- L-Allothreonine => L-2-Amino-3-oxobutanoic acid. L-Allothreonine + NADP+ <=> L-2-Amino-3-oxobutanoic acid + NADPH + H+ (R10851, EC 1.1.1.381). Catalysed by 3-hydroxy acid dehydrogenase / malonic semialdehyde reductase: hmeg3_18085.
- L-Threonine => 2-Oxobutanoate. L-Threonine <=> 2-Oxobutanoate + Ammonia (R00996, EC 4.3.1.19). Catalysed by threonine dehydratase: ilvA, hmeg3_07620, hmeg3_23875, hmeg3_24390.
- L-Serine <=> Hydroxypyruvate. L-Serine + Pyruvate <=> Hydroxypyruvate + L-Alanine (R00585, EC 2.6.1.51). Catalysed by alanine-glyoxylate transaminase / serine-glyoxylate transaminase / serine-pyruvate transaminase: hmeg3_07730.
- L-Serine <=> Glycine. L-Serine + Glyoxylate <=> Hydroxypyruvate + Glycine (R00588, EC 2.6.1.45). Catalysed by alanine-glyoxylate transaminase / serine-glyoxylate transaminase / serine-pyruvate transaminase: hmeg3_07730.
- L-Serine => Phosphatidylserine. CDP-diacylglycerol + L-Serine <=> CMP + Phosphatidylserine (R01800, EC 2.7.8.8). Catalysed by CDP-diacylglycerol---serine O-phosphatidyltransferase: pssA (hmeg3_13935).
- L-Serine => L-Tryptophan. L-Serine + Indoleglycerol phosphate <=> L-Tryptophan + D-Glyceraldehyde 3-phosphate + H2O (R02722, EC 4.2.1.20). Catalysed by tryptophan synthase alpha chain: hmeg3_17210; tryptophan synthase beta chain: trpB (hmeg3_17215).
- D-Glycerate <=> Hydroxypyruvate. D-Glycerate + NAD+ <=> Hydroxypyruvate + NADH + H+ (R01388, EC 1.1.1.81). Catalysed by glyoxylate/hydroxypyruvate/2-ketogluconate reductase: hmeg3_14570, hmeg3_16065; glyoxylate/hydroxypyruvate reductase: hmeg3_00570, hmeg3_03750, hmeg3_23410, hmeg3_24510.
- D-Glycerate <=> Hydroxypyruvate. D-Glycerate + NADP+ <=> Hydroxypyruvate + NADPH + H+ (R01392, EC 1.1.1.79, 1.1.1.81). Catalysed by glyoxylate/hydroxypyruvate/2-ketogluconate reductase: hmeg3_14570, hmeg3_16065; glyoxylate/hydroxypyruvate reductase: hmeg3_00570, hmeg3_03750, hmeg3_23410, hmeg3_24510.
- D-Glycerate => 2-Phospho-D-glycerate. D-Glycerate + ATP <=> 2-Phospho-D-glycerate + ADP (R08572, EC 2.7.1.165). Catalysed by glycerate 2-kinase: hmeg3_07875; glycerate 2-kinase: hmeg3_17040.
- 2-Phospho-D-glycerate <=> 3-Phospho-D-glycerate (R01518, EC 5.4.2.11). Catalysed by 2,3-bisphosphoglycerate-dependent phosphoglycerate mutase: gpmA (hmeg3_22580); 2,3-bisphosphoglycerate-dependent phosphoglycerate mutase: hmeg3_21660.

[Other genes on the map]
- gcvH (hmeg3_11125): glycine cleavage system protein H [K02437]

This pathway is Glycine, serine and threonine metabolism - Herbaspirillum sp. meg3.
KEGG pathway hee00260
Class: Metabolism > Amino acid metabolism

[Modules complete in this genome]
- Serine biosynthesis, glycerate-3P => serine (M00020)
- Threonine biosynthesis, aspartate => homoserine => threonine (M00018)
